AMP biosynthesis via de novo pathway in Reticulibacter mediterranei

Class: Purine metabolism. Proteins placed by automatic annotation (unreviewed entries).

Sub-pathway: AMP from IMP
Step 1 of 2: adenylosuccinate synthase (EC 6.3.4.4). Genes: purA_1 (KSF_009160, A0A8J3IE52), purA_2 (KSF_070070, A0A8J3IJZ6), purA_3 (KSF_082120, A0A8J3IUK8)
  IMP + L-aspartate + GTP = N(6)-(1,2-dicarboxyethyl)-AMP + GDP + phosphate + 2 H(+) [RHEA:15753]
Step 2 of 2: adenylosuccinate lyase (EC 4.3.2.2). Genes: KSF_023370 (A0A8J3MYP7)
  (2S)-2-[5-amino-1-(5-phospho-beta-D-ribosyl)imidazole-4-carboxamido]succinate = 5-amino-1-(5-phospho-beta-D-ribosyl)imidazole-4-carboxamide + fumarate [RHEA:23920]
  N(6)-(1,2-dicarboxyethyl)-AMP = fumarate + AMP [RHEA:16853]
